Organism: Candidatus Campbellbacteria bacterium GW2011 OD1 34 28, genome GCA_001029775.1 (Other_Bacteria); 1 of 20 orthologous groups of one pathway present.

- PurN, Folate-dependent phosphoribosylglycinamide formyltransferase (COG0299; EC 2.1.2.2): UR58_C0001G0299 (AKM84016.1, 216 aa)
Not found in this genome: PurF (COG0034), PurD (COG0151), PurT (COG0027), PurU (COG0788), PurL1 (COG0046), PurL2 (COG0047), PurS (COG1828), PurM (COG0150), PurK (COG0026), PurE (COG0041), PurC (COG0152), PurB (COG0015), PurH (COG0138), PurP (COG1759), PurO (COG3363), PurA (COG0104), GuaB (COG0516), GuaA1 (COG0518), GuaA2 (COG0519)

Pathway or system: Purine biosynthesis.
